L-methionine biosynthesis via de novo pathway in Helicobacter hepaticus ATCC 51449

Class: Amino-acid biosynthesis. Proteins placed by automatic annotation (unreviewed entries).

Sub-pathway: L-homoserine from L-aspartate
Step 1 of 3: aspartate kinase (EC 2.7.2.4). Genes: lysC (HH_0618, Q7VII7)
  L-aspartate + ATP = 4-phospho-L-aspartate + ADP [RHEA:23776]
Step 2 of 3: aspartate-semialdehyde dehydrogenase (EC 1.2.1.11). Genes: asd (HH_1874, Q7VF05)
  L-aspartate 4-semialdehyde + phosphate + NADP(+) = 4-phospho-L-aspartate + NADPH + H(+) [RHEA:24284]
Step 3 of 3: homoserine dehydrogenase (EC 1.1.1.3). Genes: hom (HH_1750, Q7VFC7)
  L-homoserine + NADP(+) = L-aspartate 4-semialdehyde + NADPH + H(+) [RHEA:15761]

Sub-pathway: L-methionine from L-homocysteine (MetE route)
Step 1 of 1: 5-methyltetrahydropteroyltriglutamate--homocysteine S-methyltransferase (EC 2.1.1.14). Genes: metE (HH_0852, Q7VHW1)
  5-methyltetrahydropteroyltri-L-glutamate + L-homocysteine = tetrahydropteroyltri-L-glutamate + L-methionine [RHEA:21196]

Sub-pathway: O-acetyl-L-homoserine from L-homoserine
Step 1 of 1: homoserine O-acetyltransferase (EC 2.3.1.31). Genes: metA (HH_0637, Q7VIG8)
  L-homoserine + acetyl-CoA = O-acetyl-L-homoserine + CoA [RHEA:13701]
